# Photosynthesis > photophosphorylation > photosystem II > PS-II complex > reaction center complex

Organism: Cardamine hirsuta
Source: MapMan bin assignment (PLAZA 5.0)

Photosynthesis > photophosphorylation > photosystem II > PS-II complex > reaction center complex > component D1/PsbA (1):
CARHR281830

Photosynthesis > photophosphorylation > photosystem II > PS-II complex > reaction center complex > component D2/PsbD (1):
CARHR281960

Photosynthesis > photophosphorylation > photosystem II > PS-II complex > reaction center complex > component CP47/PsbB (1):
CARHR282190

Photosynthesis > photophosphorylation > photosystem II > PS-II complex > reaction center complex > component CP43/PsbC (1):
- CARHR281970

Photosynthesis > photophosphorylation > photosystem II > PS-II complex > reaction center complex > cytochrome b559 heterodimer (2):
- CARHR106890
- CARHR282130

Identifier: 1.1.1.2.1
Parent bin: Photosynthesis > photophosphorylation > photosystem II > PS-II complex
Child terms with annotated genes: Photosynthesis > photophosphorylation > photosystem II > PS-II complex > reaction center complex > component D1/PsbA (1); Photosynthesis > photophosphorylation > photosystem II > PS-II complex > reaction center complex > component D2/PsbD (1); Photosynthesis > photophosphorylation > photosystem II > PS-II complex > reaction center complex > component CP47/PsbB (1); Photosynthesis > photophosphorylation > photosystem II > PS-II complex > reaction center complex > component CP43/PsbC (1); Photosynthesis > photophosphorylation > photosystem II > PS-II complex > reaction center complex > cytochrome b559 heterodimer (2)
